Vesicle trafficking > post-Golgi trafficking > vesicle tethering > HOPS/CORVET tethering complexes > component VPS18
Musa acuminata, MapMan bin assignment (PLAZA 5.0)

Identifier: 22.3.4.9.3
Parent bin: Vesicle trafficking > post-Golgi trafficking > vesicle tethering > HOPS/CORVET tethering complexes

Genes assigned to this bin (1):
- Ma06_g20480
